Organism: Erwinia billingiae Eb661. Proteins placed by automatic annotation (unreviewed entries).

Sub-pathway: UDP from UMP (UMPK route)
Step 1 of 1: UMP kinase (EC 2.7.4.22). Genes: pyrH (EbC_08120, D8MND6)
  UMP + ATP = UDP + ADP [RHEA:24400]

Sub-pathway: CTP from UDP
Step 2 of 2: CTP synthase (glutamine hydrolyzing) (EC 6.3.4.2). Genes: pyrG (EbC_35450, D8MW69)
  UTP + L-glutamine + ATP + H2O = CTP + L-glutamate + ADP + phosphate + 2 H(+) [RHEA:26426]
  L-glutamine + H2O = L-glutamate + NH4(+) [RHEA:15889]
  UTP + NH4(+) + ATP = CTP + ADP + phosphate + 2 H(+) [RHEA:16597]

Pathway: CTP biosynthesis via de novo pathway (pyrimidine metabolism) in Erwinia billingiae Eb661.
